L-tryptophan degradation via pyruvate pathway in Vibrio proteolyticus NBRC 13287

Class: Amino-acid degradation. Proteins placed by automatic annotation (unreviewed entries).

Sub-pathway: indole and pyruvate from L-tryptophan
Step 1 of 1: tryptophanase (EC 4.1.99.1). Genes: tnaA (VPR01S_19_00060, U3BGB7)
  L-tryptophan + H2O = indole + pyruvate + NH4(+) [RHEA:19553]
